# Propanoate metabolism - Chitinimonas arctica
KEGG pathway cari00640
Organism: Chitinimonas arctica (Prokaryotes > Bacteria > Betaproteobacteria > Chitinimonas)
Projected from a reference pathway through KEGG orthologs, so not all of it need apply to this organism.
Class: Metabolism > Carbohydrate metabolism

Methylcitrate cycle (module M00982, complete in this genome):
1) Oxaloacetate + Propanoyl-CoA <=> 2-Methylcitrate. 2-Methylcitrate + CoA <=> Propanoyl-CoA + Oxaloacetate + H2O (R00931, EC 2.3.3.5). Catalysed by 2-methylcitrate synthase: prpC (FNU76_02685).
2) 2-Methylcitrate => 2-Methyl-trans-aconitate. Reaction R11263. No gene is listed for this step.
3) 2-Methyl-trans-aconitate <=> (Z)-But-2-ene-1,2,3-tricarboxylate (R11264, EC 5.3.3.-). Catalysed by 2-methylaconitate isomerase: FNU76_06630.
  Alternative to steps 2-3: 2-Methylcitrate => (Z)-But-2-ene-1,2,3-tricarboxylate. 2-Methylcitrate <=> (Z)-But-2-ene-1,2,3-tricarboxylate + H2O (R04424, EC 4.2.1.79). Catalysed by 2-methylcitrate dehydratase: FNU76_02695.
4) (Z)-But-2-ene-1,2,3-tricarboxylate <=> (2S,3R)-3-Hydroxybutane-1,2,3-tricarboxylate. (2S,3R)-3-Hydroxybutane-1,2,3-tricarboxylate <=> (Z)-But-2-ene-1,2,3-tricarboxylate + H2O (R04425, EC 4.2.1.99). Catalysed by aconitate hydratase 2 / 2-methylisocitrate dehydratase: acnB (FNU76_03600).
5) (2S,3R)-3-Hydroxybutane-1,2,3-tricarboxylate <=> Succinate. (2S,3R)-3-Hydroxybutane-1,2,3-tricarboxylate <=> Pyruvate + Succinate (R00409, EC 4.1.3.30). Catalysed by methylisocitrate lyase: prpB (FNU76_02680).
6) Succinate => Fumarate. Quinone + Succinate <=> Hydroquinone + Fumarate (R02164, EC 1.3.5.1). Catalysed by succinate dehydrogenase flavoprotein subunit: FNU76_20815; succinate dehydrogenase iron-sulfur subunit: FNU76_20820; succinate dehydrogenase cytochrome b subunit: sdhC (FNU76_20805); succinate dehydrogenase membrane anchor subunit: sdhD (FNU76_20810).
7) Fumarate => (S)-Malate. (S)-Malate <=> Fumarate + H2O (R01082, EC 4.2.1.2). Catalysed by fumarate hydratase, class I: FNU76_05135; fumarate hydratase, class II: fumC (FNU76_06805).
8) (S)-Malate => Oxaloacetate. (S)-Malate + NAD+ <=> Oxaloacetate + NADH + H+ (R00342, EC 1.1.1.37). Catalysed by malate dehydrogenase: FNU76_20795.

Further reactions:
  Propanoyl-CoA <=> Propenoyl-CoA. Electron-transferring flavoprotein + Propanoyl-CoA <=> Reduced electron-transferring flavoprotein + Propenoyl-CoA (R04432, EC 1.3.8.1). Catalysed by butyryl-CoA dehydrogenase: FNU76_05685.
  Propenoyl-CoA <=> 3-Hydroxypropionyl-CoA. 3-Hydroxypropionyl-CoA <=> Propenoyl-CoA + H2O (R03045, EC 4.2.1.17). Catalysed by 3-hydroxyacyl-CoA dehydrogenase / enoyl-CoA hydratase / 3-hydroxybutyryl-CoA epimerase: FNU76_07380.
  3-Oxopropanoate => Acetyl-CoA. 3-Oxopropanoate + CoA + NAD+ <=> Acetyl-CoA + CO2 + NADH + H+ (R00705, EC 1.2.1.18, 1.2.1.27). Catalysed by malonate-semialdehyde dehydrogenase (acetylating) / methylmalonate-semialdehyde dehydrogenase: FNU76_16020, FNU76_18065.
  3-Oxopropanoate => Acetyl-CoA. 3-Oxopropanoate + CoA + NADP+ <=> Acetyl-CoA + CO2 + NADPH + H+ (R00706, EC 1.2.1.18). Catalysed by malonate-semialdehyde dehydrogenase (acetylating) / methylmalonate-semialdehyde dehydrogenase: FNU76_16020, FNU76_18065.
  Propanoyl-CoA <=> Propionyladenylate. Propionyladenylate + CoA <=> AMP + Propanoyl-CoA (R00926, EC 6.2.1.1). Catalysed by acetyl-CoA synthetase: acs (FNU76_13990).
  Propionyladenylate <=> Propanoate. ATP + Propanoate <=> Diphosphate + Propionyladenylate (R01354, EC 6.2.1.1). Catalysed by acetyl-CoA synthetase: acs.
  Enzyme N6-(dihydrolipoyl)lysine => Enzyme N6-(lipoyl)lysine. Enzyme N6-(dihydrolipoyl)lysine + NAD+ <=> Enzyme N6-(lipoyl)lysine + NADH + H+ (R07618, EC 1.8.1.4). Catalysed by dihydrolipoyl dehydrogenase: lpdA (FNU76_20845), lpdA (FNU76_23425).
  Propanoate <=> Propanoyl phosphate. ATP + Propanoate <=> ADP + Propanoyl phosphate (R01353, EC 2.7.2.1). Catalysed by acetate kinase: FNU76_04200.
  3-Oxopropanoate <=> beta-Alanine. L-Alanine + 3-Oxopropanoate <=> Pyruvate + beta-Alanine (R00907, EC 2.6.1.18). Catalysed by beta-alanine--pyruvate transaminase: FNU76_16015.
  beta-Alanine <=> 3-Oxopropanoate. beta-Alanine + 2-Oxoglutarate <=> 3-Oxopropanoate + L-Glutamate (R00908, EC 2.6.1.19). Catalysed by 4-aminobutyrate aminotransferase: FNU76_09955.
  Acetyl-CoA => Malonyl-CoA. ATP + Acetyl-CoA + HCO3- <=> ADP + Orthophosphate + Malonyl-CoA (R00742, EC 6.4.1.2). Catalysed by acetyl-CoA carboxylase, biotin carboxylase subunit: accC (FNU76_14510); acetyl-CoA carboxylase carboxyl transferase subunit alpha: FNU76_18565; acetyl-CoA carboxylase carboxyl transferase subunit beta: FNU76_02625; acetyl-CoA carboxylase biotin carboxyl carrier protein: FNU76_14515.
  (S)-Methylmalonate semialdehyde => Propanoyl-CoA. (S)-Methylmalonate semialdehyde + CoA + NAD+ <=> Propanoyl-CoA + CO2 + NADH + H+ (R00935, EC 1.2.1.27). Catalysed by malonate-semialdehyde dehydrogenase (acetylating) / methylmalonate-semialdehyde dehydrogenase: FNU76_16020, FNU76_18065.
  Succinate <=> Succinyl-CoA. ATP + Succinate + CoA <=> ADP + Orthophosphate + Succinyl-CoA (R00405, EC 6.2.1.5). Catalysed by succinyl-CoA synthetase alpha subunit: sucD (FNU76_20855); succinyl-CoA synthetase beta subunit: sucC (FNU76_20850).

Modules complete in this genome:
  Methylcitrate cycle (M00982)
